Lipoprotein biosynthesis (N-acyl transfer) in Pelagimonas varians

Class: Protein modification. Proteins placed by automatic annotation (unreviewed entries).

Member: apolipoprotein N-acyltransferase (EC 2.3.1.269). Genes: lnt (PEV8663_00676, A0A238JZV0)
  N-terminal S-1,2-diacyl-sn-glyceryl-L-cysteinyl-[lipoprotein] + a glycerophospholipid = N-acyl-S-1,2-diacyl-sn-glyceryl-L-cysteinyl-[lipoprotein] + a 2-acyl-sn-glycero-3-phospholipid + H(+) [RHEA:48228]
